Purine salvage in Litorivicinus lipolyticus IMCC 1097

Genome GCF_009650135.1 (Gammaproteobacteria); 3 of 5 orthologous groups present.

- Apt, Adenine/guanine phosphoribosyltransferases (COG0503; EC 2.4.2.7): GH975_RS02410 (WP_153712983.1, 171 aa)
- HptA, Hypoxanthine-guanine phosphoribosyltransferase (COG0634; EC 2.4.2.8): GH975_RS12060 (WP_153714191.1, 183 aa)
- Hpt1, Hypoxanthine phosphoribosyltransferase (COG2236; EC  2.4.2.8;EC 2.4.2.22): GH975_RS09400 (WP_153714275.1, 186 aa)
Not found in this genome: DeoD (COG0813), XapA (COG0005)
